Carnitine biosynthesis in Schizophyllum amplum

Class: Amine and polyamine biosynthesis. Proteins placed by automatic annotation (unreviewed entries).

Member: trimethyllysine dioxygenase (EC 1.14.11.8). Genes: BD626DRAFT_399658 (A0A550CJD5)
  N(6),N(6),N(6)-trimethyl-L-lysine + 2-oxoglutarate + O2 = (3S)-3-hydroxy-N(6),N(6),N(6)-trimethyl-L-lysine + succinate + CO2 [RHEA:14181]
